Glycerol degradation via glycerol kinase pathway in Trichophyton violaceum

Class: Polyol metabolism. Proteins placed by automatic annotation (unreviewed entries).

Other members. Genes: A7D00_6288 (A0A178FC58), A7D00_5584 (A0A178FDQ1)
